One subsystem of EMBL GEMs Mycobacterium lacus DSM 44577, a genome-scale metabolic model of Mycobacterium lacus DSM 44577: 4 reactions and 1 gene.
The model file names no subsystems; reactions are grouped by the subsystem or pathway that their identifiers have in BiGG, VMH, KEGG or MetaCyc, so a group may be only a fragment of its pathway.

- Dodecanoate (n-C12:0) [extracellular space] → Dodecanoate (n-C12:0) [periplasm]. Fatty acid (dodecanoate) transport via facilitated irreversible diffusion (extracellular to periplasm), no gene assigned.
- Guanine [extracellular space] ⇌ Guanine [periplasm]. Guanine transport via diffusion (extracellular to periplasm), encoded by WP_085156152.1.
- H+ [periplasm] + Salmochelin-S4-Fe-III [extracellular space] → H+ [cytosol] + Salmochelin-S4-Fe-III [periplasm]. Salmochelin S4 Fe III transport via ton system extracellular, no gene assigned.
- Toluene [extracellular space] ⇌ Toluene [periplasm]. Toluene  outer membrane porin transport, encoded by WP_085156152.1.

Subsystem: Transport, Outer Membrane